Mycolic acid biosynthesis - Agromyces aureus
KEGG pathway agy00074
Organism: Agromyces aureus (Prokaryotes > Bacteria > Actinomycetota > Agromyces)
The steps and any description are KEGG's general ones. This genome's genes are matched to them by orthology.
Class: Metabolism > Lipid metabolism

Reactions
- Acetyl-CoA => Malonyl-CoA. ATP + Acetyl-CoA + HCO3- <=> ADP + Orthophosphate + Malonyl-CoA (R00742, EC 6.4.1.2). Catalysed by acetyl-CoA/propionyl-CoA/long-chain acyl-CoA carboxylase, biotin carboxylase, biotin carboxyl carrier protein: ATC03_14325.
- Malonyl-CoA + Acyl-carrier protein => Malonyl-[acyl-carrier protein]. Malonyl-CoA + Acyl-carrier protein <=> CoA + Malonyl-[acyl-carrier protein] (R01626, EC 2.3.1.39). Catalysed by [acyl-carrier-protein] S-malonyltransferase: ATC03_10500.
- Very-long-chain acyl-CoA => Very-long-chain alpha-carboxyacyl-CoA. ATP + Very-long-chain acyl-CoA + HCO3- <=> ADP + Orthophosphate + Very-long-chain alpha-carboxyacyl-CoA (R13256, EC 6.4.1.-). Catalysed by acetyl-CoA/propionyl-CoA/long-chain acyl-CoA carboxylase, biotin carboxylase, biotin carboxyl carrier protein: ATC03_14325; propionyl-CoA/long-chain acyl-CoA carboxylase carboxyl transferase subunit: ATC03_14290.
- Apo-[acyl-carrier protein] => Acyl-carrier protein. CoA + Apo-[acyl-carrier protein] <=> Adenosine 3',5'-bisphosphate + Acyl-carrier protein (R01625, EC 2.7.8.7). Catalysed by holo-[acyl-carrier protein] synthase: ATC03_15135.

Other genes on the map
- ATC03_10510: acyl carrier protein [K02078]
